Organism: Durio zibethinus
Source: MapMan bin assignment (PLAZA 5.0)

Component (2):
Duzib151G0671, Duzib212G0408

Component (2):
Duzib084G0949, Duzib205G0169

MapMan bin: Photosynthesis > photophosphorylation > cyclic electron flow > PGR5-PGRL1 complex
Identifier: 1.1.6.1
Parent bin: Photosynthesis > photophosphorylation > cyclic electron flow
Child terms with annotated genes: Photosynthesis > photophosphorylation > cyclic electron flow > PGR5-PGRL1 complex > component PGR5 (2); Photosynthesis > photophosphorylation > cyclic electron flow > PGR5-PGRL1 complex > component PGRL1 (2)
